RNA polymerase - Acromyrmex echinatior (Panamanian leafcutter ant)
KEGG pathway aec03020
Organism: Acromyrmex echinatior (Panamanian leafcutter ant) (Eukaryotes > Animals > Insects > Hymenoptera)
Genes are placed on KEGG's reference pathway by orthology. The organism may not use every step.
Class: Genetic Information Processing > Transcription

Genes:
RpII140 (105148984): DNA-directed RNA polymerase II subunit RPB2 [K03010; EC 2.7.7.6]
RpII215 (105147714): DNA-directed RNA polymerase II subunit RPB1 [K03006; EC 2.7.7.6]
RpII33 (105152786): DNA-directed RNA polymerase II subunit RPB3 [K03011]
Rpb11 (105151447): DNA-directed RNA polymerase II subunit RPB11 [K03008]
Rpb7 (105147228): DNA-directed RNA polymerase II subunit RPB7 isoform X1 [K03015]
RpII15 (105146004): DNA-directed RNA polymerase II subunit RPB9 [K03017]
Polr2M (105154330): uncharacterized protein LOC105154330 [K21987]
105146721: DNA-directed RNA polymerase III subunit RPC1 [K03018; EC 2.7.7.6]
l(2)37Cg (105153967): probable DNA-directed RNA polymerases I and III subunit RPAC2 [K03020]
Polr1C (105150078): DNA-directed RNA polymerases I and III subunit RPAC1 [K03027]
Polr3C (105146063): DNA-directed RNA polymerase III subunit RPC3 [K03023]
RpIIIC53 (105149814): DNA-directed RNA polymerase III subunit RPC4 [K03026]
Polr3E (105153128): DNA-directed RNA polymerase III subunit RPC5 [K14721]
Polr3F (105143463): probable DNA-directed RNA polymerase III subunit RPC6 [K03025]
Dph3 (105148065): LOW QUALITY PROTEIN: DNA-directed RNA polymerase III subunit RPC7-like [K03024]
Polr3H (105148730): DNA-directed RNA polymerase III subunit RPC8 [K03022]
crcp (105144293): DNA-directed RNA polymerase III subunit RPC9 isoform X1 [K25304]
RpI135 (105143150): DNA-directed RNA polymerase I subunit RPA2 isoform X1 [K03002; EC 2.7.7.6]
RpI1 (105147251): LOW QUALITY PROTEIN: DNA-directed RNA polymerase I subunit RPA1 [K02999; EC 2.7.7.6]
RpI12 (105154141): DNA-directed RNA polymerase I subunit RPA12 [K03000]
Polr1F (105154705): DNA-directed RNA polymerase I subunit RPA43 isoform X1 [K03004]
105149980: uncharacterized protein LOC105149980 [K03005]
Rpb5 (105148474): DNA-directed RNA polymerases I, II, and III subunit RPABC1 [K03013]
RpII18 (105144414): DNA-directed RNA polymerases I, II, and III subunit RPABC2 [K03014]
Rpb8 (105143874): DNA-directed RNA polymerases I, II, and III subunit RPABC3 isoform X1 [K03016]
Rpb12 (105153019): DNA-directed RNA polymerases I, II, and III subunit RPABC4 [K03009]
Rpb10 (105145864): DNA-directed RNA polymerases I, II, and III subunit RPABC5 [K03007]
